(R)-mevalonate biosynthesis in Halapricum salinum

Class: Metabolic intermediate biosynthesis. Proteins placed by automatic annotation (unreviewed entries).

Sub-pathway: (R)-mevalonate from acetyl-CoA
Step 3 of 3: hydroxymethylglutaryl-CoA reductase (NADPH) (EC 1.1.1.34). Genes: hmgA (DV733_04175, A0A4D6H8T7), hmgA (DV733_04170, A0A4D6H974)
  (R)-mevalonate + 2 NADP(+) + CoA = (3S)-3-hydroxy-3-methylglutaryl-CoA + 2 NADPH + 2 H(+) [RHEA:15989]
